Organism: Panicum hallii ("FIL2")

Inferred computationally, by protein orthology, from the curated rice pathway; names of forms and residue numbers follow that pathway's proteins.

Steps, following the curated links (steps without a link are placed after those that make their inputs):

Step 1. OsBSU is phosphorylated
Reaction: OsBSU -> Phosphorylated OsBSU
Takes place in: cytosol
Catalyst: phosphorylated OsBSK [plasma membrane], protein serine/threonine kinase activity (EC 2.7.11.-)
Where:
  OsBSU = any of GQ55_3G109800, GQ55_3G474300
  Phosphorylated OsBSU = any of phospho-GQ55_3G474300, phospho-GQ55_3G109800
  phospho-GQ55_3G474300: with O-phospho-L-serine
  phospho-GQ55_3G109800: with O-phospho-L-serine
  phosphorylated OsBSK = any of phospho-GQ55_9G390000, phospho-GQ55_9G625700, phospho-GQ55_9G413800
  phospho-GQ55_9G390000: with O-phospho-L-serine
  phospho-GQ55_9G625700: with O-phospho-L-serine
  phospho-GQ55_9G413800: with O-phospho-L-serine

Step 2. phosphorylated BSU transported to nucleus
Reaction: Phosphorylated OsBSU [cytosol] -> Phosphorylated OsBSU [nucleoplasm]

Step 3. Phospho GSK is dephosphorylated
Reaction: phosphorylated GQ55_5G520600 -> GQ55_5G520600
Takes place in: nucleoplasm
Catalyst: Phosphorylated OsBSU, phosphatase activity (EC 3.1.3)

Step 4. Phospho BZR/BES is dephosphorylated
Reaction: phosphoprylated BZR/BES -> BZR/BES
Takes place in: nucleoplasm
Catalyst: PP2A, phosphoprotein phosphatase activity (EC 3.1.3.55)
Where:
  phosphoprylated BZR/BES = any of phospho-GQ55_2G412300, phospho-GQ55_5G519300, phospho-GQ55_4G115500
  phospho-GQ55_2G412300: with O-phospho-L-serine
  phospho-GQ55_5G519300: with O-phospho-L-serine
  phospho-GQ55_4G115500: with O-phospho-L-serine
  BZR/BES = any of GQ55_2G412300, GQ55_5G519300, GQ55_4G115500
  PP2A = any of GQ55_9G600500, GQ55_5G198000, GQ55_1G089800, GQ55_9G013200, GQ55_2G200100, GQ55_9G217100, GQ55_4G103600, GQ55_9G043500, GQ55_9G252400
Next: step 5

Step 5. Transcription of LIC
Outputs: GQ55_4G021700
Takes place in: nucleoplasm

Step 6. 14-3-3 retains Phospho BZR/BES in cytosol
Reaction: 14-3-3 + phosphoprylated BZR/BES -> 14-3-3/Phosphorylated BZR complex
Takes place in: cytosol
Negative regulators: 14-3-3/Phospho BKI1 complex
Where:
  14-3-3 = any of GQ55_1G276700, GQ55_7G170600, GQ55_6G196600, GQ55_6G230900, GQ55_8G199200, GQ55_8G226800
  14-3-3/Phosphorylated BZR complex = complex of 14-3-3, phosphoprylated BZR/BES
  14-3-3/Phospho BKI1 complex = complex of 14-3-3, Ghost homologue of Phospho BKI1

Step 7. Transcription of BZR
Outputs: BZR/BES
Takes place in: nucleoplasm

Step 8. BZR/BES is phosphorylated
Reaction: BZR/BES -> phosphoprylated BZR/BES
Takes place in: nucleoplasm
Catalyst: GQ55_5G520600, protein serine/threonine kinase activity (EC 2.7.11.-)
Activated by: 14-3-3/Phosphorylated BZR complex [cytosol]

Step 9. Phosphorylated BZR/BES transportd to the cytosol
Reaction: phosphoprylated BZR/BES [nucleoplasm] -> phosphoprylated BZR/BES [cytosol]

Step 10. transcription of ILI1
Outputs: GQ55_7G303600
Takes place in: nucleoplasm
Activated by: BZR/BES
Negative regulators: GQ55_4G021700

Step 11. transcription of IBH1
Outputs: GQ55_7G316500
Takes place in: nucleoplasm
Activated by: GQ55_4G021700
Negative regulators: BZR/BES | GQ55_7G303600

Step 12. BZR recruits TPR
Reaction: BZR/BES + TPL/TPR -> BZR/TPR
Takes place in: nucleoplasm
Where:
  TPL/TPR = any of GQ55_5G434500, GQ55_6G043500, GQ55_9G538900
  BZR/TPR = complex of BZR/BES, TPL/TPR

Step 13. BZR interacts with PIF4
Reaction: BZR/BES + PIF4 like -> BZR/PIF4
Takes place in: nucleoplasm
Where:
  PIF4 like = any of GQ55_3G468200, GQ55_2G023000, GQ55_9G061300
  BZR/PIF4 = complex of BZR/BES, PIF4 like

Step 14. BIM1 like interacts with BZR
Reaction: BIM1 like + BZR/BES -> BZR/BIM1
Takes place in: nucleoplasm
Where:
  BIM1 like = any of GQ55_2G291100, GQ55_1G371500
  BZR/BIM1 = complex of BIM1 like, BZR/BES

Step 15. Transcription of DLT
Outputs: GQ55_4G355600
Takes place in: nucleoplasm

Step 16. Transcription of WRKY
Outputs: GQ55_5G235300
Takes place in: nucleoplasm

Members (37): GQ55_1G089800, GQ55_1G276700, GQ55_1G371500, GQ55_2G023000, GQ55_2G200100, GQ55_2G291100, GQ55_2G412300, GQ55_3G109800, GQ55_3G468200, GQ55_3G474300, GQ55_4G021700, GQ55_4G103600, GQ55_4G115500, GQ55_4G355600, GQ55_5G198000, GQ55_5G235300, GQ55_5G434500, GQ55_5G519300, GQ55_5G520600, GQ55_6G043500, GQ55_6G196600, GQ55_6G230900, GQ55_7G170600, GQ55_7G303600, GQ55_7G316500, GQ55_8G199200, GQ55_8G226800, GQ55_9G013200, GQ55_9G043500, GQ55_9G061300, GQ55_9G217100, GQ55_9G252400, GQ55_9G390000, GQ55_9G413800, GQ55_9G538900, GQ55_9G600500, GQ55_9G625700

Name of the pathway: Brassinosteroid signaling
Plant Reactome R-PHA-5632095; GO: brassinosteroid mediated signaling pathway (GO:0009742)

Parent pathway: Hormone signaling, transport, and metabolism; Regulation of seed size